Organism: Manihot esculenta. Proteins placed by automatic annotation (unreviewed entries).

Sub-pathway: L-histidine from 5-phospho-alpha-D-ribose 1-diphosphate
Step 1 of 9: ATP phosphoribosyltransferase (EC 2.4.2.17). Genes: MANES_07G022900v8 (A0A2C9VHU1)
  1-(5-phospho-beta-D-ribosyl)-ATP + diphosphate = 5-phospho-alpha-D-ribose 1-diphosphate + ATP [RHEA:18473]
Step 3 of 9: phosphoribosyl-AMP cyclohydrolase (EC 3.5.4.19); phosphoribosyl-ATP diphosphatase (EC 3.6.1.31). Genes: MANES_11G075000v8 (A0A2C9UZC4)
  1-(5-phospho-beta-D-ribosyl)-5'-AMP + H2O = 1-(5-phospho-beta-D-ribosyl)-5-[(5-phospho-beta-D-ribosylamino)methylideneamino]imidazole-4-carboxamide [RHEA:20049]
  1-(5-phospho-beta-D-ribosyl)-ATP + H2O = 1-(5-phospho-beta-D-ribosyl)-5'-AMP + diphosphate + H(+) [RHEA:22828]
Step 4 of 9: 1-(5-phosphoribosyl)-5-[(5-phosphoribosylamino)methylideneamino]imidazole-4-carboxamide isomerase (EC 5.3.1.16). Genes: MANES_08G025500v8 (A0A2C9VEQ2)
  1-(5-phospho-beta-D-ribosyl)-5-[(5-phospho-beta-D-ribosylamino)methylideneamino]imidazole-4-carboxamide = 5-[(5-phospho-1-deoxy-D-ribulos-1-ylimino)methylamino]-1-(5-phospho-beta-D-ribosyl)imidazole-4-carboxamide [RHEA:15469]
Step 6 of 9: imidazoleglycerol-phosphate dehydratase (EC 4.2.1.19). Genes: MANES_03G178800v8 (A0A2C9W8F0)
  D-erythro-1-(imidazol-4-yl)glycerol 3-phosphate = 3-(imidazol-4-yl)-2-oxopropyl phosphate + H2O [RHEA:11040]
Step 9 of 9: histidinol dehydrogenase (EC 1.1.1.23). Genes: MANES_06G058300v8 (A0A2C9VNC7)
  L-histidinol + 2 NAD(+) + H2O = L-histidine + 2 NADH + 3 H(+) [RHEA:20641]

Pathway: L-histidine biosynthesis (amino-acid biosynthesis) in Manihot esculenta.
